A KEGG organism pathway
Organism: Actinacidiphila reveromycinica (Prokaryotes > Bacteria > Actinomycetota > Actinacidiphila)
Projected from a reference pathway through KEGG orthologs, so not all of it need apply to this organism.

Reaction sequence 1:
(1) Nitrate => Nitrite. Nitrite + Acceptor + H2O <=> Nitrate + Reduced acceptor (R00798, EC 1.7.99.-). Catalysed by nitrate reductase / nitrite oxidoreductase, alpha subunit: RVR_4929; nitrate reductase / nitrite oxidoreductase, beta subunit: RVR_4926; nitrate reductase gamma subunit: RVR_4923. Alternatively: Nitrate + Hydroquinone <=> Nitrite + Quinone + H2O (R09497, EC 1.7.5.1). Catalysed by nitrate reductase / nitrite oxidoreductase, alpha subunit: RVR_4929; nitrate reductase / nitrite oxidoreductase, beta subunit: RVR_4926; nitrate reductase gamma subunit: RVR_4923.
(2) Nitrite => Ammonia. Ammonia + 3 NAD+ + 2 H2O <=> Nitrite + 3 NADH + 3 H+ (R00787, EC 1.7.1.15). Catalysed by nitrite reductase (NADH) large subunit: RVR_2985; nitrite reductase (NADH) small subunit: RVR_2987.

Further reactions:
  Ammonia => L-Glutamine. ATP + L-Glutamate + Ammonia <=> ADP + Orthophosphate + L-Glutamine (R00253, EC 6.3.1.2). Catalysed by glutamine synthetase: RVR_1673, RVR_2374, RVR_2517, RVR_2539, RVR_343, RVR_815.
  L-Glutamate <=> Ammonia. L-Glutamate + NAD+ + H2O <=> 2-Oxoglutarate + Ammonia + NADH + H+ (R00243, EC 1.4.1.2). Catalysed by glutamate dehydrogenase: RVR_3523.
  L-Glutamate <=> Ammonia. L-Glutamate + NADP+ + H2O <=> 2-Oxoglutarate + Ammonia + NADPH + H+ (R00248, EC 1.4.1.13). Catalysed by glutamate synthase (NADPH) large chain: RVR_2148; glutamate synthase (NADPH) small chain: RVR_2145.
  L-Glutamine => L-Glutamate. 2 L-Glutamate + NADP+ <=> L-Glutamine + 2-Oxoglutarate + NADPH + H+ (R00114, EC 1.4.1.13). Catalysed by glutamate synthase (NADPH) large chain: RVR_2148; glutamate synthase (NADPH) small chain: RVR_2145.
  2-Nitropropane => Nitrite. Ethylnitronate + Oxygen + Reduced FMN <=> Acetaldehyde + Nitrite + FMN + H2O (R00025, EC 1.13.12.16). Catalysed by nitronate monooxygenase: RVR_3056.

Other genes on the map:
  RVR_3499: putative nitrate extrusion protein [K02575]

The pathway described above: Nitrogen metabolism - Actinacidiphila reveromycinica
KEGG pathway arev00910
Class: Metabolism > Energy metabolism

Modules complete in this genome:
  Dissimilatory nitrate reduction, nitrate => ammonia (M00530)
